Organism: Nitratireductor aquibiodomus. Proteins placed by automatic annotation (unreviewed entries).

Sub-pathway: GMP from XMP (L-Gln route)
Step 1 of 1: GMP synthase (glutamine-hydrolyzing) (EC 6.3.5.2). Genes: guaA (SAMN05216452_3393, A0A1H4MMX2)
  XMP + L-glutamine + ATP + H2O = GMP + L-glutamate + AMP + diphosphate + 2 H(+) [RHEA:11680]

Pathway: GMP biosynthesis (purine metabolism) in Nitratireductor aquibiodomus.
